Path2Models BMID000000142380: Thiamine metabolism
Organism: uncultured Sulfuricurvum sp. RIFRC-1
6 reactions and 8 genes.
The model assigns no subsystems; reactions are grouped by the KEGG pathway of their KEGG reaction, so a group may be only a fragment of its pathway. Arrows are two-way because the pipeline did not curate directions.

1. L-cysteine:[ThiI] sulfurtransferase, EC 2.8.1.7
   L-cysteine zwitterion + [Enzyme]-cysteine <=> L-alanine zwitterion + [Enzyme]-S-sulfanylcysteine  (intracellular)
   Genes: B649_06645 or B649_11690

2. R03472
   4-amino-5-hydroxymethyl-2-methylpyrimidine <=> 5-amino-1-(5-phosphonato-D-ribosyl)imidazol-3-ium  (intracellular)
   Genes: B649_03255

3. 2-methyl-4-amino-5-hydroxymethylpyrimidine-diphosphate:4-methyl-5-(2-phosphoethyl)-thiazole 2-methyl-4-aminopyridine-5-methenyltransferase, EC 2.5.1.3
   H(+) + 2-Methyl-4-amino-5-hydroxymethylpyrimidine diphosphate + 4-methyl-5-(2-phosphonatooxyethyl)thiazole(2-) <=> diphosphate(3-) + thiamine(1+) monophosphate(2-)  (intracellular)
   Genes: B649_04725 or B649_07995 or B649_11585

4. ATP:thiamin-phosphate phosphotransferase, EC 2.7.4.16
   ATP + thiamine(1+) monophosphate(2-) <=> ADP + Thiamine diphosphate  (intracellular)
   Genes: B649_07275

5. Thiamin diphosphate phosphohydrolase, EC 3.6.1.15
   H2O + Thiamine diphosphate <=> H(+) + thiamine(1+) monophosphate(2-) + phosphate  (intracellular)
   Genes: B649_07275

6. 1-Deoxy-D-xylulose-5-phosphate pyruvate-lyase (carboxylating), EC 2.2.1.7
   H(+) + pyruvate + D-glyceraldehyde 3-phosphate <=> CO(2) + 1-deoxy-D-xylulose 5-phosphate(2-)  (intracellular)
   Genes: B649_09140

Genes: B649_07275, B649_06645, B649_11690, B649_03255, B649_04725, B649_07995, B649_11585, B649_09140